Gluconeogenesis in Acetobacter oeni

Class: Carbohydrate biosynthesis. Proteins placed by automatic annotation (unreviewed entries).

Member: triose-phosphate isomerase (EC 5.3.1.1). Genes: tpiA (AOE01nite_12340, A0A511XJ81)
  D-glyceraldehyde 3-phosphate = dihydroxyacetone phosphate [RHEA:18585]
